Organism: Priestia aryabhattai. Proteins placed by automatic annotation (unreviewed entries).

Sub-pathway: (4-hydroxyphenyl)pyruvate from prephenate (NAD(+) route)
Step 1 of 1: prephenate dehydrogenase (EC 1.3.1.12). Genes: HNP21_003704 (A0A7W3RG05)
  prephenate + NAD(+) = 3-(4-hydroxyphenyl)pyruvate + CO2 + NADH [RHEA:13869]

Pathway: L-tyrosine biosynthesis (amino-acid biosynthesis) in Priestia aryabhattai.
